# Ribosome - Leucobacter coleopterorum
KEGG pathway leb03010
Organism: Leucobacter coleopterorum (Prokaryotes > Bacteria > Actinomycetota > Leucobacter)
Derived from the reference map by orthology, which does not show that the pathway is active here.
Only part of this genome's gene assignments is listed here.
Class: Genetic Information Processing > Translation

## Genes
  rplA (G7066_13680): large subunit ribosomal protein L1 [K02863]
  rplJ (G7066_03420): large subunit ribosomal protein L10 [K02864]
  rplK (G7066_13685): large subunit ribosomal protein L11 [K02867]
  rplN (G7066_04745): large subunit ribosomal protein L14 [K02874]
  rplO (G7066_04785): large subunit ribosomal protein L15 [K02876]
  rplP (G7066_04730): large subunit ribosomal protein L16 [K02878]
  rplQ (G7066_04830): large subunit ribosomal protein L17 [K02879]
  rplR (G7066_04770): large subunit ribosomal protein L18 [K02881]
  rplT (G7066_09645): large subunit ribosomal protein L20 [K02887]
  rplU (G7066_06390): large subunit ribosomal protein L21 [K02888]
  rplW (G7066_04705): large subunit ribosomal protein L23 [K02892]
  rplX (G7066_04750): large subunit ribosomal protein L24 [K02895]
  rpmA (G7066_06395): large subunit ribosomal protein L27 [K02899]
  rpmB (G7066_00995): large subunit ribosomal protein L28 [K02902]
  rpmC (G7066_04735): large subunit ribosomal protein L29 [K02904]
  rpmD (G7066_04780): large subunit ribosomal protein L30 [K02907]
  rpmF (G7066_08210): large subunit ribosomal protein L32 [K02911]
  rpmG (G7066_01000): large subunit ribosomal protein L33 [K02913]
  rpmH (G7066_00220): large subunit ribosomal protein L34 [K02914]
  rpmI (G7066_09650): large subunit ribosomal protein L35 [K02916]
  rpmJ (G7066_04810): large subunit ribosomal protein L36 [K02919]
  rplD (G7066_04700): large subunit ribosomal protein L4 [K02926]
  rplE (G7066_04755): large subunit ribosomal protein L5 [K02931]
  rplL (G7066_03425): large subunit ribosomal protein L7/L12 [K02935]
  rplI (G7066_00310): large subunit ribosomal protein L9 [K02939]
  rpsA (G7066_06365): small subunit ribosomal protein S1 [K02945]
  rpsK (G7066_04820): small subunit ribosomal protein S11 [K02948]
  rpsM (G7066_04815): small subunit ribosomal protein S13 [K02952]
  rpsN (G7066_01005): small subunit ribosomal protein S14 [K02954]
  rpsO (G7066_10145): small subunit ribosomal protein S15 [K02956]
  rpsP (G7066_08005): small subunit ribosomal protein S16 [K02959]
  rpsQ (G7066_04740): small subunit ribosomal protein S17 [K02961]
  rpsR (G7066_00305): small subunit ribosomal protein S18 [K02963]
  rpsS (G7066_04715): small subunit ribosomal protein S19 [K02965]
  rpsB (G7066_08640): small subunit ribosomal protein S2 [K02967]
  rpsC (G7066_04725): small subunit ribosomal protein S3 [K02982]
  rpsD (G7066_07750): small subunit ribosomal protein S4 [K02986]
  rpsE (G7066_04775): small subunit ribosomal protein S5 [K02988]
  rpsF (G7066_00295): small subunit ribosomal protein S6 [K02990]
  rpsG (G7066_04660): small subunit ribosomal protein S7 [K02992]
  rpsH (G7066_04760): small subunit ribosomal protein S8 [K02994]
  rpsI (G7066_04860): small subunit ribosomal protein S9 [K02996]
